EMBL GEMs Lacinutrix venerupis DOK2 8: Purine and Pyrimidine Biosynthesis
Organism: Lacinutrix venerupis DOK2 8
23 reactions and 20 genes.
The model file names no subsystems; reactions are grouped by the subsystem or pathway that their identifiers have in BiGG, VMH, KEGG or MetaCyc, so a group may be only a fragment of its pathway.

- L-Aspartate + GTP + IMP → N6-(1,2-Dicarboxyethyl)-AMP + GDP + 2 H+ + Phosphate in the cytosol. Adenylosuccinate synthase (EC 6.3.4.4), encoded by WP_076733781.1.
- N6-(1,2-Dicarboxyethyl)-AMP ⇌ AMP + Fumarate in the cytosol. Adenylsuccinate lyase (EC 4.3.2.2), encoded by WP_076734379.1.
- (S)-2-[5-Amino-1-(5-phospho-D-ribosyl)imidazole-4-carboxamido]succinate ⇌ 5-Amino-1-(5-Phospho-D-ribosyl)imidazole-4-carboxamide + Fumarate in the cytosol. Adenylosuccinate lyase (EC 4.3.2.2), encoded by WP_076734379.1.
- 10-Formyltetrahydrofolate + 5-Amino-1-(5-Phospho-D-ribosyl)imidazole-4-carboxamide ⇌ 5-Formamido-1-(5-phospho-D-ribosyl)imidazole-4-carboxamide + 5,6,7,8-Tetrahydrofolate in the cytosol. Phosphoribosylaminoimidazolecarboxamide formyltransferase (EC 2.1.2.3), encoded by WP_076734054.1.
- H2O + IMP ⇌ 5-Formamido-1-(5-phospho-D-ribosyl)imidazole-4-carboxamide in the cytosol. IMP cyclohydrolase (EC 3.5.4.10), encoded by WP_076734054.1.
- 10-Formyltetrahydrofolate + N1-(5-Phospho-D-ribosyl)glycinamide ⇌ N2-Formyl-N1-(5-phospho-D-ribosyl)glycinamide + H+ + 5,6,7,8-Tetrahydrofolate in the cytosol. Phosphoribosylglycinamide formyltransferase (EC 2.1.2.2), encoded by WP_076731487.1.
- ATP + N2-Formyl-N1-(5-phospho-D-ribosyl)glycinamide + L-Glutamine + H2O → ADP + 2-(Formamido)-N1-(5-phospho-D-ribosyl)acetamidine + L-Glutamate + H+ + Phosphate in the cytosol. Phosphoribosylformylglycinamidine synthase (EC 6.3.5.3), encoded by WP_076732427.1.
- ATP + 2-(Formamido)-N1-(5-phospho-D-ribosyl)acetamidine → ADP + 5-amino-1-(5-phospho-D-ribosyl)imidazole + 2 H+ + Phosphate in the cytosol. Phosphoribosylaminoimidazole synthase (EC 6.3.3.1), encoded by WP_076732275.1.
- L-Aspartate + Carbamoyl phosphate → N-Carbamoyl-L-aspartate + H+ + Phosphate in the cytosol. Aspartate carbamoyltransferase (EC 2.1.3.2), encoded by WP_076733028.1.
- (S)-Dihydroorotate + H2O ⇌ N-Carbamoyl-L-aspartate + H+ in the cytosol. Dihydroorotase (EC 3.5.2.3), encoded by WP_076731896.1 or WP_076732846.1.
- ATP + L-Glutamine + H2O + UTP → ADP + CTP + L-Glutamate + 2 H+ + Phosphate in the cytosol. CTP synthase (glutamine) (EC 6.3.4.2), encoded by WP_076732508.1.
- (S)-Dihydroorotate + Ubiquinone-8 → Orotate + Ubiquinol-8 in the cytosol. Dihydoorotic acid dehydrogenase (quinone8), encoded by WP_076733592.1.
- Orotidine 5'-phosphate + Diphosphate ⇌ Orotate + 5-Phospho-alpha-D-ribose 1-diphosphate in the cytosol. Orotate phosphoribosyltransferase (EC 2.4.2.10), encoded by WP_076732587.1.
- L-Glutamine + H2O + 5-Phospho-alpha-D-ribose 1-diphosphate → L-Glutamate + Diphosphate + 5-Phospho-beta-D-ribosylamine in the cytosol. Glutamine phosphoribosyldiphosphate amidotransferase (EC 2.4.2.14), encoded by WP_076731484.1.
- ATP + Glycine + 5-Phospho-beta-D-ribosylamine ⇌ ADP + N1-(5-Phospho-D-ribosyl)glycinamide + H+ + Phosphate in the cytosol. Phosphoribosylglycinamide synthase (EC 6.3.4.13), encoded by WP_076731529.1.
- (S)-Dihydroorotate + Menaquinone 8 → Menaquinol 8 + Orotate in the cytosol. Dihydroorotic acid (menaquinone-8), encoded by WP_076733592.1.
- (S)-Dihydroorotate + O2 → Hydrogen peroxide + Orotate in the cytosol. Dihydoorotic acid dehydrogenase  irreversible (EC 1.3.99.11), encoded by WP_076733592.1.
- H2O + IMP + NAD+ → H+ + NADH + Xanthosine 5'-phosphate in the cytosol. IMP dehydrogenase (EC 1.1.1.205), encoded by WP_076733584.1 or WP_076734334.1.
- ATP + Ammonium + Xanthosine 5'-phosphate → AMP + GMP + 2 H+ + Diphosphate in the cytosol. GMP synthase (EC 6.3.5.2), encoded by WP_076732627.1.
- DATP + GMP ⇌ DADP + GDP in the cytosol. Guanylate kinase  GMPdATP (EC 2.7.4.8), encoded by WP_076731777.1.
- ATP + L-Glutamine + H2O + Xanthosine 5'-phosphate → AMP + L-Glutamate + GMP + 2 H+ + Diphosphate in the cytosol. GMP synthase (EC 6.3.5.2), encoded by WP_076732627.1.
- H+ + Orotidine 5'-phosphate → CO2 + UMP in the cytosol. Orotidine-5'-phosphate decarboxylase (EC 4.1.1.23), encoded by WP_076732279.1.
- 5-amino-1-(5-phospho-D-ribosyl)imidazole-4-carboxylate + L-Aspartate + ATP → (S)-2-[5-Amino-1-(5-phospho-D-ribosyl)imidazole-4-carboxamido]succinate + ADP + H+ + Phosphate in the cytosol. Phosphoribosylaminoimidazolesuccinocarboxamide synthase (EC 6.3.2.6), encoded by WP_076733051.1.

Genes: WP_076734379.1, WP_076733781.1, WP_076734054.1, WP_076733028.1, WP_076732508.1, WP_076733592.1, WP_076731896.1, WP_076732846.1, WP_076731487.1, WP_076731777.1, WP_076731484.1, WP_076732627.1, WP_076733584.1, WP_076734334.1, WP_076732279.1, WP_076732587.1, WP_076731529.1, WP_076732275.1, WP_076733051.1, WP_076732427.1